One subsystem of cokagem C.okamuranus carotenoid curated, a genome-scale metabolic model of Cladosiphon okamuranus: 4 reactions and 49 genes.

1. adenylate kinase
   ATP + AMP → 2 ADP  (cytosol)
   Genes: (g7013.t1) or (g8993.t1) or (g5829.t2) or (g5829.t1) or (g14652.t1) or (g18461.t1) or (g7971.t1) or (g16597.t1) or (g5721.t1) or (g5902.t1) or (g3704.t2) or (g3704.t1) or (g10107.t1) or (g12024.t1) or (g3713.t1) or (g12733.t1) or (g15688.t1) or (g5723.t1) or (g16238.t1) or (g6772.t1) or (g9126.t1) or (g14552.t1) or (g16384.t1) or (g8434.t1) or (g14550.t1) or (g7012.t1)

2. adenylosuccinate synthetase
   IMP + GTP + L-aspartate → adenylo-succinate + phosphate + GDP + 2 H+  (cytosol)
   Genes: g16940.t1

3. adenylosuccinate lyase
   adenylo-succinate ⇌ fumarate + AMP  (cytosol)
   Genes: g16946.t1

4. proton-transporting ATP synthase activity, rotational mechanism
   4 H+ [extracellular] + phosphate [cytosol] + ADP [cytosol] ⇌ 3 H+ [cytosol] + ATP [cytosol] + H2O [cytosol]
   Genes: (g10565.t1) or (g5056.t1) or (g3292.t1) or (g3292.t2) or (g16979.t1) or (g4432.t1) or (g5745.t1) or (g14779.t1) or (g8747.t1) or (g7958.t1) or (g17622.t1) or (g12192.t1) or (g5744.t1) or (g13610.t1) or (g18146.t1) or (g17260.t1) or (g3551.t2) or (g3551.t1) or (g3551.t3) or (g9452.t1) or (g17623.t1)

Genes: g7013.t1, g8993.t1, g5829.t2, g5829.t1, g14652.t1, g18461.t1, g7971.t1, g16597.t1, g5721.t1, g5902.t1, g3704.t2, g3704.t1, g10107.t1, g12024.t1, g3713.t1, g12733.t1, g15688.t1, g5723.t1, g16238.t1, g6772.t1, g9126.t1, g14552.t1, g16384.t1, g8434.t1, g14550.t1, g7012.t1, g16940.t1, g16946.t1, g10565.t1, g5056.t1, g3292.t1, g3292.t2, g16979.t1, g4432.t1, g5745.t1, g14779.t1, g8747.t1, g7958.t1, g17622.t1, g12192.t1, g5744.t1, g13610.t1, g18146.t1, g17260.t1, g3551.t2, g3551.t1, g3551.t3, g9452.t1, g17623.t1

Subsystem: adenosine ribonucleotides de novo biosynthesis